A KEGG organism pathway
Organism: Mogibacterium neglectum (Prokaryotes > Bacteria > Clostridia > Mogibacterium)
Projected from a reference pathway through KEGG orthologs, so not all of it need apply to this organism.
Only part of this genome's gene assignments is listed here.

Reactions:
2-Phosphoglycolate => Glycolate. 2-Phosphoglycolate + H2O <=> Glycolate + Orthophosphate (R01334, EC 3.1.3.18). Catalysed by phosphoglycolate phosphatase: QU661_02500.
Glycine => L-Serine. 5,10-Methylenetetrahydrofolate + Glycine + H2O <=> Tetrahydrofolate + L-Serine (R00945, EC 2.1.2.1). Catalysed by glycine hydroxymethyltransferase: glyA (QU661_05495).
Glycine => Ammonia. Glycine + Tetrahydrofolate + NAD+ <=> 5,10-Methylenetetrahydrofolate + Ammonia + CO2 + NADH + H+ (R01221, EC 1.4.1.27). Catalysed by glycine cleavage system P protein (glycine dehydrogenase) subunit 1: gcvPA (QU661_08015); glycine cleavage system P protein (glycine dehydrogenase) subunit 2: gcvPB (QU661_08020); dihydrolipoyl dehydrogenase: lpdA (QU661_08030); glycine cleavage system T protein (aminomethyltransferase): gcvT (QU661_08005); glycine cleavage system H protein: gcvH (QU661_08010).
D-Glycerate <=> 2-Hydroxy-3-oxopropanoate. D-Glycerate + NAD+ <=> 2-Hydroxy-3-oxopropanoate + NADH + H+ (R01745, EC 1.1.1.60). Catalysed by 2-hydroxy-3-oxopropionate reductase: garR (QU661_02160).
D-Glycerate <=> 2-Hydroxy-3-oxopropanoate. D-Glycerate + NADP+ <=> 2-Hydroxy-3-oxopropanoate + NADPH + H+ (R01747, EC 1.1.1.60). Catalysed by 2-hydroxy-3-oxopropionate reductase: garR.

This pathway is Glyoxylate and dicarboxylate metabolism - Mogibacterium neglectum.
KEGG pathway mnl00630
Class: Metabolism > Carbohydrate metabolism

Modules complete in this genome:
Glycine cleavage system (M00621)
